Pathway: Arginine and proline metabolism - Lactobacillus sp. wkB8
KEGG pathway law00330
Organism: Lactobacillus sp. wkB8 (Prokaryotes > Bacteria > Bacilli > Lactobacillus)
Projected from a reference pathway through KEGG orthologs, so not all of it need apply to this organism.
Only part of this genome's gene assignments is listed here.
Class: Metabolism > Amino acid metabolism

## Reactions
  (S)-1-Pyrroline-5-carboxylate <=> L-Proline. L-Proline + NADP+ <=> (S)-1-Pyrroline-5-carboxylate + NADPH + H+ (R01251, EC 1.5.1.2). Catalysed by pyrroline-5-carboxylate reductase: LACWKB8_0093.
  (S)-1-Pyrroline-5-carboxylate <=> L-Proline. L-Proline + NAD+ <=> (S)-1-Pyrroline-5-carboxylate + NADH + H+ (R01248, EC 1.5.1.2). Catalysed by pyrroline-5-carboxylate reductase: LACWKB8_0093.
  L-1-Pyrroline-3-hydroxy-5-carboxylate => Hydroxyproline. Hydroxyproline + NAD+ <=> L-1-Pyrroline-3-hydroxy-5-carboxylate + NADH + H+ (R03291, EC 1.5.1.2). Catalysed by pyrroline-5-carboxylate reductase: LACWKB8_0093.
  L-1-Pyrroline-3-hydroxy-5-carboxylate => Hydroxyproline. Hydroxyproline + NADP+ <=> L-1-Pyrroline-3-hydroxy-5-carboxylate + NADPH + H+ (R03293, EC 1.5.1.2). Catalysed by pyrroline-5-carboxylate reductase: LACWKB8_0093.
  Peptide => L-Proline. Peptide + H2O <=> L-Proline + Peptide (R00135, EC 3.4.11.5). Catalysed by proline iminopeptidase: LACWKB8_0361, LACWKB8_1236.
